# Phytohormone action > abscisic acid > perception and signalling > signal transducer (RHA2)

Organism: Trochodendron aralioides
Source: MapMan bin assignment (PLAZA 5.0)

Genes assigned to this bin (2):
- TAR374G0723
- TAR622G0879

Identifier: 11.1.2.3
Parent bin: Phytohormone action > abscisic acid > perception and signalling
